Reactions with no subsystem in Bacillus atrophaeus Detrick 3
Subsystem of AGORA2 Bacillus atrophaeus Detrick 3, a genome-scale metabolic model of Bacillus atrophaeus Detrick 3, version 2.01. It holds 27 reactions and 48 genes.

1. ATP synthase (four protons for one ATP), EC 3.6.3.14
   ADP [cytosol] + 4 H+ [extracellular space] + phosphate [cytosol] -> ATP [cytosol] + H2O [cytosol] + 3 H+ [cytosol]
   Genes: BATRDET3_RS10410 and BATRDET3_RS10400 and unknown gene and BATRDET3_RS10405 and BATRDET3_RS10440 and unknown gene and BATRDET3_RS10420 and unknown gene and BATRDET3_RS10415
   MetaNetX MNXR81785

2. cytochrome oxidase bd (ubiquinol-8: 2 protons), EC 1.10.3.14
   2 H+ [cytosol] + 0.5 O2 [cytosol] + Ubiquinol-8 [cytosol] -> H2O [cytosol] + 2 H+ [extracellular space] + Ubiquinone-8 [cytosol]
   Genes: 720558.3.1995_17.peg or 720558.3.1996_19.peg or 720558.3.2717_17.peg or 720558.3.2718_19.peg
   MetaNetX MNXR55178

3. menaquinol oxidase (7:2 protons), EC 1.10.3.12
   4 H+ [cytosol] + Menaquinol 7 [cytosol] + 0.5 O2 [cytosol] -> H2O [cytosol] + 4 H+ [extracellular space] + Menaquinone 7 [cytosol]
   Genes: BATRDET3_RS11010 and BATRDET3_RS11005 and BATRDET3_RS11015 and BATRDET3_RS11020
   MetaNetX MNXR94323

4. Cytochrome-c reductase (menaquinol 7: 3 protons), EC 1.10.2.2
   2 Ferricytochrome c [cytosol] + H+ [cytosol] + Menaquinol 7 [cytosol] <-> 2 Ferrocytochrome C [cytosol] + 3 H+ [extracellular space] + Menaquinone 7 [cytosol]
   Genes: BATRDET3_RS01210 and BATRDET3_RS01205 and BATRDET3_RS01200
   MetaNetX MNXR94321

5. cytochrome-c oxidase (2 protons), EC 1.9.3.1
   2 Ferrocytochrome C + 2 H+ + 0.5 O2 -> 2 Ferricytochrome c + H2O  (cytosol)
   Genes: BATRDET3_RS15665 or BATRDET3_RS15650 or BATRDET3_RS15660 or BATRDET3_RS15655
   MetaNetX MNXR68605

6. cytochrome-c oxidase (H+/e- = 2), EC 1.9.3.1
   2 Ferrocytochrome C [cytosol] + 6 H+ [cytosol] + 0.5 O2 [cytosol] -> 2 Ferricytochrome c [cytosol] + H2O [cytosol] + 4 H+ [extracellular space]
   Genes: BATRDET3_RS15665 and BATRDET3_RS15660 and BATRDET3_RS15650 and BATRDET3_RS15655
   MetaNetX MNXR80471

7. FMNH2-dependent monooxygenase, EC 1.14.14.5
   Reduced FMN + Isethionic acid + O2 -> FMN + glycolaldehyde + H2O + H+ + Sulfite  (cytosol)
   Genes: WP_013390448.1 or BATRDET3_RS11980
   MetaNetX MNXR82815

8. FMNH2-dependent monooxygenase (methanesulfonate), EC 1.14.14.34, 1.14.14.5, 1.14.14.
   Reduced FMN + methanesulfonate + O2 -> formaldehyde + FMN + H2O + H+ + Sulfite  (cytosol)
   Genes: WP_013390448.1 or BATRDET3_RS11980
   MetaNetX MNXR82816

9. FMNH2-dependent monooxygenase (ethanesulfonate)
   ethanesulfonate + Reduced FMN + O2 -> Acetaldehyde + FMN + H2O + H+ + Sulfite  (cytosol)
   Genes: WP_013390448.1 or BATRDET3_RS11980
   MetaNetX MNXR82817

10. FMNH2-dependent monooxygenase (butanesulfonate), EC 1.14.14.5
   butanesulfonate + Reduced FMN + O2 -> Butanal + FMN + H2O + H+ + Sulfite  (cytosol)
   Genes: BATRDET3_RS11980 or WP_013390448.1
   MetaNetX MNXR82818

11. FMN-dependent monooxygenase (hexanesulfonate)
   Reduced FMN + hexanesulfonate + O2 -> FMN + H2O + H+ + hexanal + Sulfite  (cytosol)
   Genes: BATRDET3_RS11980 or WP_013390448.1
   MetaNetX MNXR94327

12. FMNH2-dependent monooxygenase (sulfoacetate)
   Reduced FMN + O2 + sulfoacetate -> FMN + glyoxylate + H2O + H+ + Sulfite  (cytosol)
   Genes: BATRDET3_RS11980 or WP_013390448.1
   MetaNetX MNXR82820

13. Fe2 NAD oxidoreductase
   2 Fe2+ + H+ + NAD+ <-> 2 Fe3+ + NADH  (cytosol)
   Genes: BATRDET3_RS12845 or BATRDET3_RS07505
   MetaNetX MNXR7459

14. bio1
   0.0030965 10-Formyltetrahydrofolate + 0.0030965 2-Demethylmenaquinone 8 + 0.0030965 5-Methyltetrahydrofolate + 0.0030965 acyl carrier protein + 0.025011 Peptidoglycan polymer (n subunits) + 0.0030965 Adenosylcobalamin + 0.42793 L-alanine + 0.0030965 S-Adenosyl-L-methionine + 0.2467 L-arginine + 0.20083 L-asparagine + 0.20083 L-aspartate + 40.1102 ATP + 0.0030965 calcium(2+) + 0.0030965 Chloride + 0.010648 cardiolipin (tetraoctadecanoyl, n-C18:0) + 0.010648 cardiolipin (14-methyl-hexadecanoyl, anteiso-C17) + 0.010648 cardiolipin (15-methyl-hexadecanoyl, iso-C17) + 0.0030965 CoA + 0.0030965 Co2+ + 0.084104 CTP + 0.0030965 Cu2+ + 0.076147 L-cysteine + 0.018233 dATP + 0.013811 dCTP + 0.013811 dGTP + DNA replication + 0.018233 dTTP + 0.0030965 FAD + 0.0030965 Fe2+ + 0.0030965 Fe3+ + 0.21909 L-glutamine + 0.21909 L-glutamate + 0.50987 Glycine + 0.001806 glycerol teichoic acid (n=45), linked, unsubstituted + 0.001806 glycerol teichoic acid (n=45), linked, D-ala substituted + 0.001806 glycerol teichoic acid (n=45), linked, glucose substituted + 0.0030965 Reduced glutathione + 0.13541 GTP + 35.5403 H2O + 0.079264 L-histidine + 0.2418 L-isoleucine + 0.0030965 potassium + 0.37539 L-leucine + 0.28544 L-lysine + 0.1278 L-methionine + 0.0030965 magnesium + 0.0030965 Mn2+ + 0.0030965 Menaquinone 8 + 0.0030965 NAD+ + 0.0030965 NADP+ + 0.010648 phosphatidylethanolamine (dioctadecanoyl, n-C18:0) + 0.010648 Phosphatidylethanolamine (14-methyl-hexadecanoyl, anteiso-C17) + 0.010648 Phosphatidylethanolamine (15-methyl-hexadecanoyl, iso-C17) + 0.010648 Phosphatidylglycerol (dioctadecanoyl, n-C18:0) + 0.010648 Phosphatidylglycerol (14-methyl-hexadecanoyl, anteiso-C17) + 0.010648 Phosphatidylglycerol (15-methyl-hexadecanoyl, iso-C17) + 0.15452 L-phenylalanine + 0.0030965 Protoheme + 0.18435 L-proline + Protein biosynthesis + 0.0030965 Putrescine + 0.0030965 Pyridoxal 5-phosphate + 0.0030965 Ubiquinone-8 + 0.0030965 Riboflavin + RNA transcription + 0.17946 L-serine + 0.0030965 Siroheme + 0.0030965 sulfate + 0.0030965 Spermidine + 0.001885 minor teichoic acid (acetylgalactosamine glucose phosphate, n=30) + 0.001806 teichuronic acid (GlcA + GalNac, 45 repeating unit) + 0.0030965 5,6,7,8-Tetrahydrofolate + 0.0030965 Thiamine diphosphate + 0.21107 L-threonine + 0.047202 L-tryptophan + 0.12068 L-tyrosine + 0.025011 Undecaprenyl diphosphate + 0.001806 UDP-D-glucuronate + 0.090832 UTP + 0.35223 L-valine + 0.0030965 Zinc -> 0.025011 Peptidoglycan polymer (n-1 subunits) + 40 ADP + 0.0030965 apoprotein + Produced biomass + 0.0030965 Cobinamide + 0.0030965 5,6-Dimethylbenzimidazole + 40 H+ + 39.9969 phosphate + 0.48461 Diphosphate  (cytosol)

15. flavin reductase (NAD), EC 1.5.1.36, 1.5.1.41
   H+ + NADH + Riboflavin -> NAD+ + Reduced riboflavin  (cytosol)
   Genes: BATRDET3_RS02485
   MetaNetX MNXR82867

16. ferredoxin oxidoreductase, EC 1.18.1.2
   Reduced ferredoxin + NADP+ <-> Oxidized ferredoxin + H+ + NADPH  (cytosol)
   Genes: WP_010789819.1 or WP_003328055.1
   MetaNetX MNXR2293

17. hydrogenase (ubiquinone-8: 2 protons), EC 1.12.99.6
   Hydrogen [cytosol] + 2 H+ [cytosol] + Ubiquinone-8 [cytosol] -> 2 H+ [extracellular space] + Ubiquinol-8 [cytosol]
   Genes: unknown genes and (BATRDET3_RS12885 or BATRDET3_RS09470) and unknown genes
   MetaNetX MNXR69266

18. NADH dehydrogenase (ubiquinone-8 ), EC 1.6.5.3
   H+ + NADH + Ubiquinone-8 -> NAD+ + Ubiquinol-8  (cytosol)
   Genes: (BATRDET3_RS16995 or WP_013390645.1 or BATRDET3_RS07970 or BATRDET3_RS07935 or WP_003327101.1) or BATRDET3_RS03720
   MetaNetX MNXR83430

19. NADH dehydrogenase (demethylmenaquinone-8 & 0 protons), EC 1.6.5.3
   2-Demethylmenaquinone 8 + H+ + NADH -> 2-Demethylmenaquinol 8 + NAD+  (cytosol)
   Genes: (WP_013390645.1 or BATRDET3_RS07935 or BATRDET3_RS07970 or WP_003327101.1 or BATRDET3_RS16995) or BATRDET3_RS03720
   MetaNetX MNXR26765

20. Nitrate reductase (Ubiquinol-8), EC 1.7.99.4
   2 H+ [cytosol] + Nitrate [cytosol] + Ubiquinol-8 [cytosol] -> H2O [cytosol] + 2 H+ [extracellular space] + Nitrite [cytosol] + Ubiquinone-8 [cytosol]
   Genes: 720558.3.2240_3.peg or 720558.3.2241_4.peg or 720558.3.2242_2.peg or 720558.3.2243_1.peg
   MetaNetX MNXR55771

21. nitrite Reductase (NADH), EC 1.7.1.15
   5 H+ + 3 NADH + Nitrite -> 2 H2O + 3 NAD+ + Ammonium  (cytosol)
   Genes: 720558.3.2881_49.peg or 720558.3.2882_52.peg
   MetaNetX MNXR83471

22. Nitrite reductase (NADP), EC 1.7.1.4
   5 H+ + 3 NADPH + Nitrite -> 2 H2O + 3 NADP+ + Ammonium  (cytosol)
   Genes: 720558.3.2881_49.peg or 720558.3.2882_52.peg
   MetaNetX MNXR83472

23. sn-glycerol 3-phosphate:quinone oxidoreductase
   Glycerol 3-phosphate + Chinone <-> Dihydroxyacetone phosphate + Hydroquinone  (cytosol)
   Genes: WP_003327831.1 or WP_004429747.1

24. Cytochrome oxidase, proton pump (Menaquinol), EC 1.10.3.12
   4 H+ [cytosol] + Menaquinol 8 [cytosol] + 0.5 O2 [cytosol] -> H2O [cytosol] + 4 H+ [extracellular space] + Menaquinone 8 [cytosol]
   Genes: 720558.3.3301_8.peg or 720558.3.3302_7.peg or 720558.3.3303_6.peg or 720558.3.3304_5.peg

25. NADH dehydrogenase (menaquinone-8 & 0 protons), EC 1.6.5.3
   H+ + Menaquinone 8 + NADH -> Menaquinol 8 + NAD+  (cytosol)
   Genes: (BATRDET3_RS07970 or WP_013390645.1 or BATRDET3_RS07935 or WP_003327101.1 or BATRDET3_RS16995) or BATRDET3_RS03720
   MetaNetX MNXR83428

26. cytochrome oxidase bd (menaquinol-8: 2 protons), EC 1.10.3.12
   2 H+ [cytosol] + Menaquinol 8 [cytosol] + 0.5 O2 [cytosol] -> H2O [cytosol] + 2 H+ [extracellular space] + Menaquinone 8 [cytosol]
   Genes: 720558.3.1995_17.peg or 720558.3.1996_19.peg or 720558.3.2717_17.peg or 720558.3.2718_19.peg
   MetaNetX MNXR68616

27. Nitrate reductase (Menaquinol-8), EC 1.7.99.4
   2 H+ [cytosol] + Menaquinol 8 [cytosol] + Nitrate [cytosol] -> H2O [cytosol] + 2 H+ [extracellular space] + Menaquinone 8 [cytosol] + Nitrite [cytosol]
   Genes: 720558.3.2240_3.peg or 720558.3.2241_4.peg or 720558.3.2242_2.peg or 720558.3.2243_1.peg
   MetaNetX MNXR69545

Genes: BATRDET3_RS10410, BATRDET3_RS10400, BATRDET3_RS10405, BATRDET3_RS10440, BATRDET3_RS10420, BATRDET3_RS10415, BATRDET3_RS15665, BATRDET3_RS15650, BATRDET3_RS15660, BATRDET3_RS15655, BATRDET3_RS01210, BATRDET3_RS01205, BATRDET3_RS01200, 720558.3.3301_8.peg, 720558.3.3302_7.peg, 720558.3.3303_6.peg, 720558.3.3304_5.peg, 720558.3.1995_17.peg, 720558.3.1996_19.peg, 720558.3.2717_17.peg, 720558.3.2718_19.peg, BATRDET3_RS11010, BATRDET3_RS11005, BATRDET3_RS11015, BATRDET3_RS11020, WP_013390448.1, BATRDET3_RS11980, BATRDET3_RS12845, BATRDET3_RS07505, BATRDET3_RS02485, WP_010789819.1, WP_003328055.1, BATRDET3_RS12885, BATRDET3_RS09470, BATRDET3_RS07970, WP_013390645.1, BATRDET3_RS07935, WP_003327101.1, BATRDET3_RS16995, BATRDET3_RS03720, 720558.3.2240_3.peg, 720558.3.2241_4.peg, 720558.3.2242_2.peg, 720558.3.2243_1.peg, 720558.3.2881_49.peg, 720558.3.2882_52.peg, WP_003327831.1, WP_004429747.1